Upstream protein: M0R8M5
Organism: Rattus norvegicus (translated from human by orthology)
Modification: phosphorylation
Evidence: text mining, prediction, high-throughput screens or automatic expansion of pathway diagrams; not curated as such by hand; the effect may be indirect

Proteins and sites reported downstream:
Prkcd: Thr505 [REACH; PMID 15522211]